Hsd17b2
Organism: Rattus norvegicus (translated from human by orthology)
Evidence: text mining, prediction, high-throughput screens or automatic expansion of pathway diagrams; not curated as such by hand
Identifier: F7EZ71

Text-mined or predicted regulation:
Transcription factors without a cited paper, each regulates transcription of Hsd17b2: A0A8I5ZMQ8, A6IHU9, Egr1, Esr1 [PAZAR, DoRothEA confidence D]; A6KID6, Cebpb, Ep300, Fos, Gata2, Jun, Max [ENCODE-distal]; Foxa1 [ENCODE-proximal, PAZAR, DoRothEA confidence D]; Hnf4a [ARACNe-GTEx, PAZAR, ReMap, DoRothEA confidence B]; Hnf4g [ARACNe-GTEx, ReMap, DoRothEA confidence C]; Nr2f6, Prox1 [ReMap, DoRothEA confidence D]; Pgr, Tfap2a [RegNetwork, TRED, DoRothEA confidence D]